Organism: Pseudomonas putida. Proteins placed by automatic annotation (unreviewed entries).

Member: carnitine 3-dehydrogenase (EC 1.1.1.108). Genes: KF715C_ch3270 (A0A1L7N611)
  carnitine + NAD(+) = 3-dehydrocarnitine + NADH + H(+) [RHEA:19265]
Member: carnitine monooxygenase (EC 1.14.13.239). Genes: KF715C_ch31810 (A0A1L7NE69), KF715C_ch31800 (A0A1L7NE82)
  (R)-carnitine + NADH + O2 + H(+) = (3R)-3-hydroxy-4-oxobutanoate + trimethylamine + NAD(+) + H2O [RHEA:55396]
  (R)-carnitine + NADPH + O2 + H(+) = (3R)-3-hydroxy-4-oxobutanoate + trimethylamine + NADP(+) + H2O [RHEA:55368]

Pathway: carnitine metabolism (amine and polyamine metabolism) in Pseudomonas putida.
